IMP biosynthesis via de novo pathway in Colletotrichum sublineola

Class: Purine metabolism. Proteins placed by automatic annotation (unreviewed entries).

Sub-pathway: IMP from 5-formamido-1-(5-phospho-D-ribosyl)imidazole-4-carboxamide
Step 1 of 1: IMP cyclohydrolase (EC 3.5.4.10); phosphoribosylaminoimidazolecarboxamide formyltransferase (EC 2.1.2.3). Genes: CSUB01_03669 (A0A066XHB8)
  IMP + H2O = 5-formamido-1-(5-phospho-D-ribosyl)imidazole-4-carboxamide [RHEA:18445]
  (6R)-10-formyltetrahydrofolate + 5-amino-1-(5-phospho-beta-D-ribosyl)imidazole-4-carboxamide = 5-formamido-1-(5-phospho-D-ribosyl)imidazole-4-carboxamide + (6S)-5,6,7,8-tetrahydrofolate [RHEA:22192]

Sub-pathway: N(1)-(5-phospho-D-ribosyl)glycinamide from 5-phospho-alpha-D-ribose 1-diphosphate
Step 1 of 2: amidophosphoribosyltransferase (EC 2.4.2.14). Genes: CSUB01_00675 (A0A066XED4)
  5-phospho-beta-D-ribosylamine + L-glutamate + diphosphate = 5-phospho-alpha-D-ribose 1-diphosphate + L-glutamine + H2O [RHEA:14905]

Sub-pathway: N(2)-formyl-N(1)-(5-phospho-D-ribosyl)glycinamide from N(1)-(5-phospho-D-ribosyl)glycinamide (10-formyl THF route)
Step 1 of 1: phosphoribosylglycinamide formyltransferase 1 (EC 2.1.2.2). Genes: CSUB01_06255 (A0A066X1I9)
  N(1)-(5-phospho-beta-D-ribosyl)glycinamide + (6R)-10-formyltetrahydrofolate = N(2)-formyl-N(1)-(5-phospho-beta-D-ribosyl)glycinamide + (6S)-5,6,7,8-tetrahydrofolate + H(+) [RHEA:15053]

Sub-pathway: 5-amino-1-(5-phospho-D-ribosyl)imidazole from N(2)-formyl-N(1)-(5-phospho-D-ribosyl)glycinamide
Step 1 of 2: phosphoribosylformylglycinamidine synthase (EC 6.3.5.3). Genes: CSUB01_06666 (A0A066XJ10)
  N(2)-formyl-N(1)-(5-phospho-beta-D-ribosyl)glycinamide + L-glutamine + ATP + H2O = 2-formamido-N(1)-(5-O-phospho-beta-D-ribosyl)acetamidine + L-glutamate + ADP + phosphate + H(+) [RHEA:17129]
Step 2 of 2: phosphoribosylformylglycinamidine cyclo-ligase (EC 6.3.3.1). Genes: CSUB01_10971 (A0A066Y0W4)
  2-formamido-N(1)-(5-O-phospho-beta-D-ribosyl)acetamidine + ATP = 5-amino-1-(5-phospho-beta-D-ribosyl)imidazole + ADP + phosphate + H(+) [RHEA:23032]
Step 2 of 2: phosphoribosylformylglycinamidine cyclo-ligase (EC 6.3.3.1); phosphoribosylamine--glycine ligase (EC 6.3.4.13). Genes: CSUB01_08596 (A0A066X4T9)
  2-formamido-N(1)-(5-O-phospho-beta-D-ribosyl)acetamidine + ATP = 5-amino-1-(5-phospho-beta-D-ribosyl)imidazole + ADP + phosphate + H(+) [RHEA:23032]
  5-phospho-beta-D-ribosylamine + glycine + ATP = N(1)-(5-phospho-beta-D-ribosyl)glycinamide + ADP + phosphate + H(+) [RHEA:17453]

Sub-pathway: 5-amino-1-(5-phospho-D-ribosyl)imidazole-4-carboxylate from 5-amino-1-(5-phospho-D-ribosyl)imidazole (carboxylase route)
Step 1 of 1: phosphoribosylaminoimidazole carboxylase (EC 4.1.1.21). Genes: CSUB01_01774 (A0A066XGE5)
  5-amino-1-(5-phospho-D-ribosyl)imidazole-4-carboxylate + H(+) = 5-amino-1-(5-phospho-beta-D-ribosyl)imidazole + CO2 [RHEA:10792]

Sub-pathway: 5-amino-1-(5-phospho-D-ribosyl)imidazole-4-carboxamide from 5-amino-1-(5-phospho-D-ribosyl)imidazole-4-carboxylate
Step 2 of 2: adenylosuccinate lyase (EC 4.3.2.2). Genes: CSUB01_08245 (A0A066XQZ5)
  (2S)-2-[5-amino-1-(5-phospho-beta-D-ribosyl)imidazole-4-carboxamido]succinate = 5-amino-1-(5-phospho-beta-D-ribosyl)imidazole-4-carboxamide + fumarate [RHEA:23920]
  N(6)-(1,2-dicarboxyethyl)-AMP = fumarate + AMP [RHEA:16853]

Not placed at a step:
Other members. Genes: CSUB01_08036 (A0A066X4W8)
